LPS lipid A biosynthesis in Psychrobacter sanguinis

Class: Bacterial outer membrane biogenesis. Proteins placed by automatic annotation (unreviewed entries).

Member: glucosamine-1-phosphate N-acetyltransferase (EC 2.3.1.157); UDP-N-acetylglucosamine diphosphorylase (EC 2.7.7.23). Genes: glmU (GB996_07375, A0A844M0Z5)
  alpha-D-glucosamine 1-phosphate + acetyl-CoA = N-acetyl-alpha-D-glucosamine 1-phosphate + CoA + H(+) [RHEA:13725]
  N-acetyl-alpha-D-glucosamine 1-phosphate + UTP + H(+) = UDP-N-acetyl-alpha-D-glucosamine + diphosphate [RHEA:13509]
Member: UDP-3-O-(3-hydroxymyristoyl)glucosamine N-acyltransferase (EC 2.3.1.191). Genes: lpxD (GB996_05910, A0A844M0P5)
  a UDP-3-O-[(3R)-3-hydroxyacyl]-alpha-D-glucosamine + a (3R)-hydroxyacyl-[ACP] = a UDP-2-N,3-O-bis[(3R)-3-hydroxyacyl]-alpha-D-glucosamine + holo-[ACP] + H(+) [RHEA:53836]
Member: lipid-A-disaccharide synthase (EC 2.4.1.182). Genes: lpxB (GB996_03640, A0A844LYU4)
  a lipid X + a UDP-2-N,3-O-bis[(3R)-3-hydroxyacyl]-alpha-D-glucosamine = a lipid A disaccharide + UDP + H(+) [RHEA:67828]
